Organism: Mus musculus (translated from human by orthology)
Evidence: text mining, prediction, high-throughput screens or automatic expansion of pathway diagrams; not curated as such by hand

Text-mined or predicted regulation:
- Transcription factors without a cited paper, each regulates transcription of [this gene product]: Creb3 [ARACNe-GTEx, ReMap, DoRothEA confidence C]; Ctcf, Ets1, Fos, Hnf4a, Mitf, Znf263 [PAZAR, DoRothEA confidence D]; E2f6, Gabpa, Max, Myc [ENCODE-proximal]; Esr2, Zfp644, Zfx, Znf24, Znf639 [ReMap, DoRothEA confidence D]; Nfe2l2 [HOCOMOCO, JASPAR, ReMap, DoRothEA confidence C]; Stat1 [ARACNe-GTEx, PAZAR, DoRothEA confidence D]

Target: Utp11
Identifier: Q9CZJ1
Protein name: Probable U3 small nucleolar RNA-associated protein 11